L-histidine biosynthesis in Allomesorhizobium camelthorni

Class: Amino-acid biosynthesis. Proteins placed by automatic annotation (unreviewed entries).

Sub-pathway: L-histidine from 5-phospho-alpha-D-ribose 1-diphosphate
Step 1 of 9: ATP phosphoribosyltransferase (EC 2.4.2.17). Genes: G6N73_18450 (A0A6G4WEA7)
  1-(5-phospho-beta-D-ribosyl)-ATP + diphosphate = 5-phospho-alpha-D-ribose 1-diphosphate + ATP [RHEA:18473]
Step 2 of 9: phosphoribosyl-ATP diphosphatase (EC 3.6.1.31). Genes: hisE (G6N73_08420, A0A6G4WAE2)
  1-(5-phospho-beta-D-ribosyl)-ATP + H2O = 1-(5-phospho-beta-D-ribosyl)-5'-AMP + diphosphate + H(+) [RHEA:22828]
Step 3 of 9: phosphoribosyl-AMP cyclohydrolase (EC 3.5.4.19); phosphoribosyl-ATP diphosphatase (EC 3.6.1.31). Genes: hisI (G6N73_09010, A0A6G4WAF1)
  1-(5-phospho-beta-D-ribosyl)-5'-AMP + H2O = 1-(5-phospho-beta-D-ribosyl)-5-[(5-phospho-beta-D-ribosylamino)methylideneamino]imidazole-4-carboxamide [RHEA:20049]
  1-(5-phospho-beta-D-ribosyl)-ATP + H2O = 1-(5-phospho-beta-D-ribosyl)-5'-AMP + diphosphate + H(+) [RHEA:22828]
Step 4 of 9: 1-(5-phosphoribosyl)-5-[(5-phosphoribosylamino)methylideneamino]imidazole-4-carboxamide isomerase (EC 5.3.1.16). Genes: hisA (G6N73_08405, A0A6G4WAG2)
  1-(5-phospho-beta-D-ribosyl)-5-[(5-phospho-beta-D-ribosylamino)methylideneamino]imidazole-4-carboxamide = 5-[(5-phospho-1-deoxy-D-ribulos-1-ylimino)methylamino]-1-(5-phospho-beta-D-ribosyl)imidazole-4-carboxamide [RHEA:15469]
Step 5 of 9: imidazole glycerol-phosphate synthase (EC 4.3.2.10). Genes: hisF (G6N73_08415, A0A6G4W8W1)
  5-[(5-phospho-1-deoxy-D-ribulos-1-ylimino)methylamino]-1-(5-phospho-beta-D-ribosyl)imidazole-4-carboxamide + L-glutamine = D-erythro-1-(imidazol-4-yl)glycerol 3-phosphate + 5-amino-1-(5-phospho-beta-D-ribosyl)imidazole-4-carboxamide + L-glutamate + H(+) [RHEA:24793]
Step 5 of 9: imidazole glycerol-phosphate synthase (EC 4.3.2.10); glutaminase (EC 3.5.1.2). Genes: hisH (G6N73_08395, A0A6G4W8V4)
  5-[(5-phospho-1-deoxy-D-ribulos-1-ylimino)methylamino]-1-(5-phospho-beta-D-ribosyl)imidazole-4-carboxamide + L-glutamine = D-erythro-1-(imidazol-4-yl)glycerol 3-phosphate + 5-amino-1-(5-phospho-beta-D-ribosyl)imidazole-4-carboxamide + L-glutamate + H(+) [RHEA:24793]
  L-glutamine + H2O = L-glutamate + NH4(+) [RHEA:15889]
Step 6 of 9: imidazoleglycerol-phosphate dehydratase (EC 4.2.1.19). Genes: hisB (G6N73_08385, A0A6G4W9B9)
  D-erythro-1-(imidazol-4-yl)glycerol 3-phosphate = 3-(imidazol-4-yl)-2-oxopropyl phosphate + H2O [RHEA:11040]
Step 7 of 9: histidinol-phosphate transaminase (EC 2.6.1.9). Genes: hisC (G6N73_20525, A0A6G4WGN3)
  L-histidinol phosphate + 2-oxoglutarate = 3-(imidazol-4-yl)-2-oxopropyl phosphate + L-glutamate [RHEA:23744]
Step 8 of 9: histidinol-phosphatase (EC 3.1.3.15). Genes: hisN (G6N73_11405, A0A6G4WCB3)
  L-histidinol phosphate + H2O = L-histidinol + phosphate [RHEA:14465]
Step 9 of 9: histidinol dehydrogenase (EC 1.1.1.23). Genes: hisD (G6N73_23700, A0A6G4WJ12)
  L-histidinol + 2 NAD(+) + H2O = L-histidine + 2 NADH + 3 H(+) [RHEA:20641]

Not placed at a step:
Other members. Genes: hisZ (G6N73_18455, A0A6G4WG04)
